Pathway: Chemokine signaling pathway - Macrotis lagotis (bilby)
KEGG pathway mlao04062
Organism: Macrotis lagotis (bilby) (Eukaryotes > Animals > Mammals > other Metatheria)
Derived from the reference map by orthology, which does not show that the pathway is active here.
Only part of this genome's gene assignments is listed here.
Class: Organismal Systems > Immune system

## Interactions and regulation (reference wiring, genes placed by orthology)
  Key: -> activation, -| inhibition, => induced expression, =| repressed expression, --- binding, -+- dissociation, ..> indirect effect, -/- lost interaction, ... state change.
  CXCL12 group (CXCL12, CXCL14, CCL19, CCL21) -> CXCR2 group (CXCR2, CXCR3, CXCR4, CX3CR1, CCR6, CCR4, CCR7, CCR10, 141494566 [CCR8], 141488183 [CCR6], 141494537 [CCR3]) (binding/association)
  CXCR2 group -> JAK2/JAK3; GNAI3/GNAI1/GNAI2
  CXCR2 group is linked to 141496428 [GNAQ] (relation type not given)
  JAK2/JAK3 -> STAT1 group (STAT1, STAT2, STAT3, 141513741 [STAT5B]) (phosphorylation)
  GNAI3/GNAI1/GNAI2 -| ADCY1 group (ADCY1, ADCY2, ADCY3, ADCY4, ADCY5, ADCY6, ADCY7, ADCY8, ADCY9)
  GNAI3/GNAI1/GNAI2 -> LYN group (LYN, HCK, FGR, SRC)
  GNAI3/GNAI1/GNAI2 -+- GNB1 group (GNB1, GNB2, GNB5, GNG3, GNG4, GNG5, GNG7, GNG8, GNG10, GNG12, GNG13, GNGT1, GNGT2, 141495117 [GNG11])
  ADCY1 group -> PRKACA/PRKACB/141500013 [PKA] via 3',5'-Cyclic AMP
  GNB1 group -> PREX1; PIK3CA group (PIK3CA, PIK3CB, PIK3CD, PIK3R1, PIK3R2, PIK3R3); PLCB4 group (PLCB4, PLCB1, PLCB3, PLCB2, PLCG1, PLCG2)
  PIK3CA group -> HRAS/KRAS/NRAS; PRKCZ (indirect effect)
  PIK3CA group -> AKT1/AKT2/AKT3; PREX1 via Phosphatidylinositol-3,4,5-trisphosphate
  PIK3CA group -> ITK
  PIK3CA group -> PTK2 (phosphorylation)
  PRKCZ -> MAPK3/MAPK1
  HRAS/KRAS/NRAS -> RAF1/BRAF
  RAF1/BRAF -> MAP2K1/141522752 [MAP2K1] (phosphorylation)
  MAP2K1/141522752 [MAP2K1] -> MAPK3/MAPK1 (phosphorylation)
  PREX1 -> RAC1/RAC2/RAC3
  RAC1/RAC2/RAC3 -> PAK1 (indirect effect)
  AKT1/AKT2/AKT3 ..> CHUK/IKBKB/IKBKG (phosphorylation)
  AKT1/AKT2/AKT3 -| GSK3A/GSK3B; FOXO3 (phosphorylation)
  CHUK/IKBKB/IKBKG phosphorylates NFKBIA/NFKBIB
  NFKBIA/NFKBIB -+- NFKB1/RELA
  ITK -> VAV3/VAV1/141505182 [VAV]
  VAV3/VAV1/141505182 [VAV] -> RAC1/RAC2/RAC3; RHOA
  VAV3/VAV1/141505182 [VAV] -> CDC42 (indirect effect)
  CDC42 -> PAK1; WAS; the complex of PARD3 + PRKCZ + TIAM1
  RHOA -> ROCK1/ROCK2
  PTK2 -> PXN (phosphorylation)
  PTK2 --- BCAR1
  BCAR1 --- CRK/CRKL
  PLCB4 group -> D-myo-Inositol 1,4,5-trisphosphate
  PLCB4 group -> PRKCB/PRKCD via Diacylglycerol
  PRKCB/PRKCD -> NCF1; PTK2B (indirect effect)
  PTK2B -> the complex of PTK2 + CRK/CRKL + BCAR1 + PXN
  LYN group -> SHC1/SHC2/SHC4; ITK
  LYN group -> PIK3CA group; the complex of DOCK2 + ELMO1; PTK2B; PTK2 (phosphorylation)
  LYN group is linked to PIK3CG/PIK3R5 (relation type not given)
  SHC1/SHC2/SHC4 --- GRB2
  GRB2 --- SOS1/SOS2
  SOS1/SOS2 -> HRAS/KRAS/NRAS (indirect effect)
  PIK3CG/PIK3R5 is linked to Phosphatidylinositol-3,4,5-trisphosphate (relation type not given)
  PIK3CG/PIK3R5 is linked to ITK, PTK2, HRAS/KRAS/NRAS and PRKCZ (relation type not given)
  the complex of DOCK2 + ELMO1 -> RAC1/RAC2/RAC3
  PTK2B --- PXN; CRK/CRKL
  141496428 [GNAQ] is linked to PLCB4 group (relation type not given)
  GRK7 group (GRK7, GRK1, GRK3, GRK2, GRK6, GRK4, GRK5) phosphorylates CXCR2 group
  TIAM1 -> RAC1/RAC2/RAC3
  ARRB1/ARRB2 --- CXCR2 group
  Diacylglycerol -> RASGRP2 (indirect effect)
  RASGRP2 -> RAP1A/RAP1B/141499243 [RAP1B]
  RAP1A/RAP1B/141499243 [RAP1B] -> CDC42 (indirect effect)
  Calcium cation -> RASGRP2 (indirect effect)
  Calcium cation -> PRKCB/PRKCD

## Genes
  GRK7 (141491650): rhodopsin kinase [K00909; EC 2.7.11.14]
  GRK1 (141491943): rhodopsin kinase [K00909; EC 2.7.11.14]
  GRK3 (141501821): beta-adrenergic-receptor kinase [K00910; EC 2.7.11.15]
  GRK2 (141518697): beta-adrenergic-receptor kinase [K00910; EC 2.7.11.15]
  PIK3CA (141490744): phosphatidylinositol-4,5-bisphosphate 3-kinase catalytic subunit alpha/beta/delta [K00922; EC 2.7.1.153]
  PIK3CB (141507321): phosphatidylinositol-4,5-bisphosphate 3-kinase catalytic subunit alpha/beta/delta [K00922; EC 2.7.1.153]
  PIK3CD (141509177): phosphatidylinositol-4,5-bisphosphate 3-kinase catalytic subunit alpha/beta/delta [K00922; EC 2.7.1.153]
  PLCG1 (141505798): phosphatidylinositol phospholipase C, gamma-1 [K01116; EC 3.1.4.11]
  BAD (141518845): Bcl-2-antagonist of cell death [K02158]
  NFKB1 (141517302): nuclear factor NF-kappa-B p105 subunit [K02580]
  NFKBIB (141509441): NF-kappa-B inhibitor beta [K02581]
  PIK3R1 (141498262): phosphoinositide-3-kinase regulatory subunit alpha/beta/delta [K02649]
  PIK3R2 (141501125): phosphoinositide-3-kinase regulatory subunit alpha/beta/delta [K02649]
  PIK3R3 (141512534): phosphoinositide-3-kinase regulatory subunit alpha/beta/delta [K02649]
  HRAS (141518566): GTPase HRas [K02833]
  GSK3B (141507171): glycogen synthase kinase 3 beta [K03083; EC 2.7.11.26]
  SOS1 (141500800): son of sevenless [K03099]
  SOS2 (141506565): son of sevenless [K03099]
  141494537: C-C chemokine receptor type 3 [K04178]
  CCR4 (141494568): C-C chemokine receptor type 4 [K04179]
  CCR6 (141488182): C-C chemokine receptor type 6 [K04181]
  141488183: C-C chemokine receptor type 6 [K04181]
  CCR7 (141513796): C-C chemokine receptor type 7 [K04182]
  141494566: C-C chemokine receptor type 8 [K04183]
  CCR10 (141513730): C-C chemokine receptor type 10 [K04185]
  CXCR3 (141499779): C-X-C chemokine receptor type 3 [K04188]
  CXCR4 (141507433): C-X-C chemokine receptor type 4 [K04189]
  CX3CR1 (141494567): CX3C chemokine receptor 1 [K04192]
  PARD3 (141492638): partitioning defective protein 3 [K04237]
  141500013: protein kinase A [K04345; EC 2.7.11.11]
  PRKACA (141500440): protein kinase A [K04345; EC 2.7.11.11]
  PRKACB (141512685): protein kinase A [K04345; EC 2.7.11.11]
  GNG12 (141512350): guanine nucleotide-binding protein G(I)/G(S)/G(O) subunit gamma-12 [K04347]
  RAP1A (141488399): Ras-related protein Rap-1A [K04353]
  GRB2 (141514095): growth factor receptor-bound protein 2 [K04364]
  BRAF (141492855): B-Raf proto-oncogene serine/threonine-protein kinase [K04365; EC 2.7.11.1]
  RAF1 (141496234): RAF proto-oncogene serine/threonine-protein kinase [K04366; EC 2.7.11.1]
  MAP2K1 (141521659): mitogen-activated protein kinase kinase 1 [K04368; EC 2.7.12.2]
  141522752: mitogen-activated protein kinase kinase 1 [K04368; EC 2.7.12.2]
  MAPK3 (141495705): mitogen-activated protein kinase 1/3 [K04371; EC 2.7.11.24]
  MAPK1 (141502056): mitogen-activated protein kinase 1/3 [K04371; EC 2.7.11.24]
  RAC1 (141498518): Ras-related C3 botulinum toxin substrate 1 [K04392]
  CDC42 (141509018): cell division control protein 42 [K04393]
  PAK1 (141508382): p21-activated kinase 1 [K04409; EC 2.7.11.1]
  CRK (141488799): C-crk adapter molecule crk [K04438]
  CRKL (141502038): C-crk adapter molecule crk [K04438]
  ARRB1 (141508353): beta-arrestin [K04439]
  ARRB2 (141514523): beta-arrestin [K04439]
  JAK2 (141495764): Janus kinase 2 [K04447; EC 2.7.10.2]
  AKT1 (141506437): RAC serine/threonine-protein kinase [K04456; EC 2.7.11.1]
  AKT2 (141509479): RAC serine/threonine-protein kinase [K04456; EC 2.7.11.1]
  AKT3 (141513246): RAC serine/threonine-protein kinase [K04456; EC 2.7.11.1]
  CHUK (141520783): inhibitor of nuclear factor kappa-B kinase subunit alpha [K04467; EC 2.7.11.10]
  RHOA (141495984): Ras homolog gene family, member A [K04513]
  ROCK1 (141503466): Rho-associated protein kinase 1 [K04514; EC 2.7.11.39]
  GNB1 (141509290): guanine nucleotide-binding protein G(I)/G(S)/G(T) subunit beta-1 [K04536]
  GNB2 (141514483): guanine nucleotide-binding protein G(I)/G(S)/G(T) subunit beta-2 [K04537]
  GNB5 (141521774): guanine nucleotide-binding protein subunit beta-5 [K04539]
  GNG3 (141518894): guanine nucleotide-binding protein G(I)/G(S)/G(O) subunit gamma-3 [K04540]
  GNG4 (141511204): guanine nucleotide-binding protein G(I)/G(S)/G(O) subunit gamma-4 [K04541]
  GNG5 (141512681): guanine nucleotide-binding protein G(I)/G(S)/G(O) subunit gamma-5 [K04542]
  GNG7 (141500981): guanine nucleotide-binding protein G(I)/G(S)/G(O) subunit gamma-7 [K04543]
  GNG8 (141491908): guanine nucleotide-binding protein G(I)/G(S)/G(O) subunit gamma-8 [K04544]
  GNG10 (141501789): guanine nucleotide-binding protein G(I)/G(S)/G(O) subunit gamma-10 [K04545]
  141495117: guanine nucleotide-binding protein G(I)/G(S)/G(O) subunit gamma-11 [K04546]
  GNG13 (141495595): guanine nucleotide-binding protein G(I)/G(S)/G(O) subunit gamma-13 [K04547]
  GNGT1 (141495116): guanine nucleotide-binding protein G(T) subunit gamma-T1 [K04548]
  GNGT2 (141513912): guanine nucleotide-binding protein G(I)/G(S)/G(O) subunit gamma-T2 [K04549]
  GNAI3 (141488353): guanine nucleotide-binding protein G(i) subunit alpha [K04630]
  GNAI1 (141493117): guanine nucleotide-binding protein G(i) subunit alpha [K04630]
  GNAI2 (141496010): guanine nucleotide-binding protein G(i) subunit alpha [K04630]
  141496428: guanine nucleotide-binding protein G(q) subunit alpha [K04634]
  STAT3 (141513744): signal transducer and activator of transcription 3 [K04692]
  NFKBIA (141506536): NF-kappa-B inhibitor alpha [K04734]
  RELA (141518767): transcription factor p65 [K04735]
  CXCR2 (141490953): C-X-C chemokine receptor type 2 [K05050]
  CCL19 (141494732): C-C motif chemokine 19 [K05512]
  SRC (141505773): tyrosine-protein kinase Src [K05704; EC 2.7.10.2]
  PTK2 (141499941): focal adhesion kinase 1 [K05725; EC 2.7.10.2]
  BCAR1 (141497023): breast cancer anti-estrogen resistance 1 [K05726]
  VAV3 (141488322): guanine nucleotide exchange factor VAV [K05730]
  VAV1 (141500496): guanine nucleotide exchange factor VAV [K05730]
  141505182: guanine nucleotide exchange factor VAV [K05730]
  TIAM1 (141506867): T-lymphoma invasion and metastasis-inducing protein 1 [K05731]
  WAS (141498189): Wiskott-Aldrich syndrome protein [K05747]
  PXN (141501730): paxillin [K05760]
  LYN (141497294): tyrosine-protein kinase Lyn [K05854; EC 2.7.10.2]
  PLCB4 (141504452): phosphatidylinositol phospholipase C, beta [K05858; EC 3.1.4.11]
  PLCB1 (141504455): phosphatidylinositol phospholipase C, beta [K05858; EC 3.1.4.11]
  PLCB3 (141518832): phosphatidylinositol phospholipase C, beta [K05858; EC 3.1.4.11]
  PLCB2 (141522028): phosphatidylinositol phospholipase C, beta [K05858; EC 3.1.4.11]
  PLCG2 (141504622): phosphatidylinositol phospholipase C, gamma-2 [K05859; EC 3.1.4.11]
  PTK2B (141504751): focal adhesion kinase 2 [K05871; EC 2.7.10.2]
  PRKCD (141496090): novel protein kinase C delta type [K06068; EC 2.7.11.13]
  SHC1 (141513493): SHC-transforming protein 1 [K06279]
  IKBKB (141504197): inhibitor of nuclear factor kappa-B kinase subunit beta [K07209; EC 2.7.11.10]
  IKBKG (141500687): inhibitor of nuclear factor kappa-B kinase subunit gamma [K07210]
  ITK (141506089): IL2-inducible T-cell kinase [K07363; EC 2.7.10.2]
  KRAS (141493218): GTPase KRas [K07827]
  NRAS (141488434): GTPase NRas [K07828]
  141499243: Ras-related protein Rap-1B [K07836]
  RAP1B (141514920): Ras-related protein Rap-1B [K07836]
  RAC2 (141515365): Ras-related C3 botulinum toxin substrate 2 [K07860]
  RAC3 (141514228): Ras-related C3 botulinum toxin substrate 3 [K07861]
  NCF1 (141488909): neutrophil cytosolic factor 1 [K08011]
  ADCY1 (141496106): adenylate cyclase 1 [K08041; EC 4.6.1.1]
  ADCY2 (141496820): adenylate cyclase 2 [K08042; EC 4.6.1.1]
  ADCY3 (141504742): adenylate cyclase 3 [K08043; EC 4.6.1.1]
  ADCY4 (141521833): adenylate cyclase 4 [K08044; EC 4.6.1.1]
  ADCY5 (141507221): adenylate cyclase 5 [K08045; EC 4.6.1.1]
  ADCY6 (141514886): adenylate cyclase 6 [K08046; EC 4.6.1.1]
  ADCY7 (141505487): adenylate cyclase 7 [K08047; EC 4.6.1.1]
  ADCY8 (141499688): adenylate cyclase 8 [K08048; EC 4.6.1.1]
  ADCY9 (141495487): adenylate cyclase 9 [K08049; EC 4.6.1.1]
  GRK6 (141505941): G protein-coupled receptor kinase [K08291; EC 2.7.11.16]
  GRK4 (141518142): G protein-coupled receptor kinase [K08291; EC 2.7.11.16]
  GRK5 (141521220): G protein-coupled receptor kinase [K08291; EC 2.7.11.16]
  GSK3A (141509676): glycogen synthase kinase 3 alpha [K08822; EC 2.7.11.26]
  FGR (141508909): tyrosine-protein kinase Fgr [K08891; EC 2.7.10.2]
  HCK (141505744): hemopoietic cell kinase [K08893; EC 2.7.10.2]
  FOXO3 (141487772): forkhead box protein O3 [K09408]
  CXCL12 (141520803): C-X-C motif chemokine 12 [K10031]
  CXCL14 (141506602): C-X-C motif chemokine 14 [K10033]
  JAK3 (141501144): Janus kinase 3 [K11218; EC 2.7.10.2]
  STAT1 (141507626): signal transducer and activator of transcription 1 [K11220]
  STAT2 (141515089): signal transducer and activator of transcription 2 [K11221]
  141513741: signal transducer and activator of transcription 5B [K11224]
  RASGRP2 (141518818): RAS guanyl-releasing protein 2 [K12361]
  PREX1 (141504853): phosphatidylinositol-3,4,5-trisphosphate-dependent Rac exchanger 1 protein [K12365]
  ELMO1 (141496661): engulfment and cell motility protein 1 [K12366]
  DOCK2 (141506043): dedicator of cytokinesis protein 2 [K12367]
  CCL21 (141495350): C-C motif chemokine 21 [K16062]
  ROCK2 (141502757): Rho-associated protein kinase 2 [K17388; EC 2.7.11.39]
  SHC2 (141497632): SHC-transforming protein 2 [K17447]
  SHC4 (141521806): SHC-transforming protein 4 [K17449]
  PRKCZ (141509284): atypical protein kinase C zeta type [K18952; EC 2.7.11.13]
  PRKCB (141495469): classical protein kinase C beta type [K19662; EC 2.7.11.13]
  PIK3CG (141493074): phosphatidylinositol-4,5-bisphosphate 3-kinase catalytic subunit gamma [K21289; EC 2.7.1.153]
  PIK3R5 (141514638): phosphoinositide-3-kinase regulatory subunit 5/6 [K21290]
